A KEGG organism pathway
Organism: Actimicrobium sp. CCC2.4 (Prokaryotes > Bacteria > Betaproteobacteria > Actimicrobium)
The steps and any description are KEGG's general ones. This genome's genes are matched to them by orthology.

## Reactions
* 2-Chloroethanol => Chloroacetaldehyde. 2-Chloroethanol + 2 Ferricytochrome c <=> Chloroacetaldehyde + 2 Ferrocytochrome c + 2 H+ (R05285, EC 1.1.2.8). Catalysed by alcohol dehydrogenase (cytochrome c): RHM62_15810.
* Chloroacetic acid => Glycolate. Chloroacetic acid + H2O <=> Glycolate + Hydrochloric acid (R05287, EC 3.8.1.2, 3.8.1.3). Catalysed by 2-haloacid dehalogenase: RHM62_13285; haloacetate dehalogenase: RHM62_16525.
* trans-3-Chloro-2-propene-1-ol => trans-3-Chloroallyl aldehyde. trans-3-Chloro-2-propene-1-ol + NAD+ <=> trans-3-Chloroallyl aldehyde + NADH + H+ (R05233, EC 1.1.1.1). Catalysed by S-(hydroxymethyl)glutathione dehydrogenase / alcohol dehydrogenase: RHM62_01500, RHM62_12625.
* cis-3-Chloro-2-propene-1-ol => cis-3-Chloroallyl aldehyde. cis-3-Chloro-2-propene-1-ol + NAD+ <=> cis-3-Chloroallyl aldehyde + NADH + H+ (R05234, EC 1.1.1.1). Catalysed by S-(hydroxymethyl)glutathione dehydrogenase / alcohol dehydrogenase: RHM62_01500, RHM62_12625.

The pathway described above: Chloroalkane and chloroalkene degradation - Actimicrobium sp. CCC2.4
KEGG pathway actb00625
Class: Metabolism > Xenobiotics biodegradation and metabolism
